Regulon: LOC104099578 targets
Species: Nicotiana tomentosiformis
Database: PlantRegMap

Genes with the motif in their promoter (977):
LOC104086903, LOC104106546, LOC104104165, LOC104113278, LOC104092145, LOC104094456, LOC104101306, LOC104110240, LOC104107214, LOC104093714, LOC104101413, LOC104086795, LOC104089383, LOC104096356, LOC104086524, LOC104110610, LOC104106297, LOC104119081, LOC104116145, LOC104114844, LOC104114045, LOC104102308, LOC104089717, LOC104086882, LOC104118027,
LOC104108041, LOC104114060, LOC104117289, LOC104115861, LOC104094731, LOC104097472, LOC104108877, LOC104096311, LOC104120621, LOC104120646, LOC104116967, LOC104114720, LOC104092360, LOC104116947, LOC104108989, LOC104096791, LOC104115607, LOC104108125, LOC104103687, LOC104120525, LOC104113992, LOC104111078, LOC104086862, LOC104099222, LOC104096209,
LOC104114755, LOC104099187, LOC104096027, LOC104121520, LOC104099481, LOC104114664, LOC104107446, LOC104113356, LOC104111936, LOC104117436, LOC104093228, LOC104113995, LOC104087550, LOC104116271, LOC104098617, LOC104107245, LOC104114772, LOC104090115, LOC104094071, LOC104092616, LOC104094317, LOC104101301, LOC104104213, TRNAF-GAA, LOC104107704,
LOC104111962, LOC104121075, LOC104106457, LOC104121438, LOC104100600, LOC104104433, LOC104090500, LOC104085013, LOC104116985, LOC104087751, LOC104089977, LOC104114861, LOC104094160, LOC104110653, LOC104116961, LOC104090827, LOC104118565, LOC104085161, LOC104108122, LOC104101226, LOC104120817, LOC104092727, LOC104107998, LOC104118904, LOC104085846,
LOC104093422, LOC104112599, LOC104105950, LOC104089921, LOC104093610, LOC104092581, LOC104097160, LOC104094075, LOC104093891, LOC104120307, LOC104116753, LOC104088201, LOC104087990, LOC104090450, LOC104117058, LOC104106766, LOC104108316, LOC104099230, LOC104112393, LOC104120633, LOC104089940, LOC104108975, LOC104095643, LOC104102824, LOC104093834,
LOC104100132, LOC104120196, LOC104102175, LOC104099063, LOC104103967, LOC104099157, LOC104097343, LOC104095696, LOC104112218, LOC104116112, LOC104102135, LOC104092460, LOC104118901, LOC104107501, LOC104108673, LOC104103506, LOC104090881, LOC104119887, LOC104094713, LOC104117414, LOC104116750, LOC104096860, LOC104121581, LOC104085643, LOC104099324,
LOC104113869, LOC104107751, LOC104088767, LOC104101761, LOC104090370, LOC104098447, LOC104114382, LOC104102519, LOC104087088, LOC104114613, LOC104094448, LOC104087766, LOC104118416, LOC104113321, LOC104099250, LOC104116566, LOC104090008, LOC104101069, LOC104114428, LOC104093998, LOC104112262, LOC104085776, LOC104113447, LOC104093265, LOC104096232,
LOC104097265, LOC104088509, LOC104101510, LOC104085550, LOC104101791, LOC104100967, LOC104117683, LOC104120209, LOC104102250, LOC104104560, LOC104112629, LOC104117620, rpoA, LOC104088401, LOC104112705, LOC104088471, LOC104119518, LOC104114632, LOC104086047, LOC104099420, LOC104102471, LOC104100586, LOC104092943, LOC104095311, LOC104111204,
LOC104117633, LOC104098358, LOC104114044, LOC104118206, LOC104104221, LOC104096565, LOC104099570, LOC104093505, LOC104089269, LOC104105243, LOC104116887, LOC104096956, LOC104103667, LOC104093142, LOC104106422, LOC104119143, LOC104099451, LOC104099059, LOC104108032, TRNAD-GUC, LOC104093180, LOC104109999, LOC104108045, TRNAN-GUU, LOC104086972,
LOC104107071, LOC104117237, LOC104115107, LOC104116395, LOC104087065, LOC104115988, LOC104096687, LOC104094766, LOC104091345, LOC104116329, LOC104088527, LOC104112278, LOC104089019, LOC104101815, LOC104096579, LOC104085730, LOC104100876, LOC104120807, LOC104084816, LOC104097119, LOC104099362, LOC104120070, LOC104119327, LOC104101841, LOC104108405,
LOC104121045, LOC104089424, LOC104088315, LOC104098973, LOC104118304, LOC104109635, LOC104112259, LOC104118532, LOC104094157, LOC104086993, LOC104107316, LOC104113054, LOC104120584, LOC104104402, LOC104089874, LOC104106553, LOC104111644, LOC104092186, LOC104116072, LOC104096143, LOC104096950, LOC104090601, rrn4.5, LOC104096474, LOC104106038,
LOC104106142, LOC104105907, LOC104116390, LOC104117548, LOC104111009, LOC104088356, LOC104088258, LOC104098432, LOC104084843, LOC104109515, LOC104087813, LOC104113780, LOC104095068, LOC104120306, LOC104103176, LOC104099390, LOC104091465, LOC104117279, LOC104109621, LOC104113712, LOC104118752, LOC104116257, LOC104114824, LOC104109413, LOC104110303,
LOC104092000, LOC104113118, LOC104095172, LOC104115785, LOC104093092, LOC104115731, LOC104106533, LOC104101549, LOC104111703, LOC104101852, LOC104084994, LOC104085324, LOC104084848, LOC104088105, LOC104105238, LOC104099770, LOC104118036, LOC104120203, LOC104089688, LOC104084587, LOC104120855, LOC104114338, LOC104097898, LOC104110060, LOC104085954,
LOC104115476, LOC104086576, LOC104089695, LOC104102859, LOC104108363, LOC104102756, TRNAV-AAC, LOC104101688, LOC104116060, LOC104114825, LOC104091371, LOC104094184, LOC104097829, LOC104099075, LOC104112484, LOC104104829, LOC104084452, LOC104120503, LOC104098055, LOC104121067, LOC104109137, LOC104108458, LOC104110015, LOC104111093, LOC104109952,
LOC104092334, LOC104098765, LOC104095517, LOC104089407, LOC104113830, LOC104116621, LOC104117144, LOC104117301, LOC104084437, LOC104121629, LOC104085246, LOC104121161, TRNAL-UAG, LOC104121228, LOC104103782, LOC104111200, LOC104107792, LOC104085503, LOC104119213, LOC104091310, LOC104115685, LOC104102752, LOC104101212, LOC104119841, LOC104117399,
LOC104089537, LOC104090476, LOC104099424, LOC104108861, LOC104104907, LOC104120685, LOC104106574, LOC104105820, LOC104094996, LOC104085507, LOC104095684, LOC104119412, LOC104112901, LOC104086748, LOC104112116, LOC104102233, LOC104111031, LOC104114219, LOC104100497, LOC104116870, LOC104113132, LOC104111198, LOC104089586, LOC104089608, LOC104112857,
LOC104105819, LOC104104518, LOC104112380, LOC104105631, LOC104097988, LOC104101643, LOC104121071, LOC104121326, LOC104102566, LOC104117464, LOC104097733, LOC104085386, LOC104104157, LOC104118551, LOC104118308, LOC104091052, LOC104094170, LOC104113248, LOC104096222, LOC104106644, LOC104113473, LOC104099368, LOC104104450, LOC104116676, LOC104087843,
LOC104095665, LOC104094164, LOC104106837, LOC104097193, LOC104093650, LOC104091215, LOC104089614, LOC104092712, LOC104101796, rrn5, LOC104107566, LOC104113806, LOC104115975, LOC104097195, TRNAL-CAA, TRNAE-UUC, LOC104119920, LOC104091800, LOC104121598, LOC104102809, LOC104104000, LOC104086937, LOC104102897, TRNAK-CUU, LOC104118524,
LOC104118113, LOC104099867, LOC104085549, LOC104115230, LOC104117220, LOC104095737, LOC104116776, LOC104109802, LOC104109084, LOC104097036, LOC104119719, LOC104088449, LOC104102959, LOC104104765, LOC104116316, LOC104098156, LOC104119020, TRNAA-AGC, LOC104110722, LOC104089732, LOC104099976, LOC104107281, LOC104106521, LOC104090144, LOC104090292,
LOC104115542, LOC104103983, LOC104113570, LOC104100727, LOC104101277, LOC104115449, LOC104108253, LOC104106609, LOC104092733, LOC104085910, LOC104089993, LOC104094234, LOC104098210, LOC104121069, LOC104092259, LOC104092724, LOC104100673, LOC104087865, LOC104118936, LOC104090610, LOC104110543, LOC104111469, LOC104118115, LOC104101485, LOC104093417,
LOC104112531, LOC104099065, LOC104090880, LOC104094630, LOC104110383, LOC104092050, LOC104086175, LOC104107318, LOC104105195, LOC104087470, LOC104106441, LOC104114377, LOC104111625, LOC104094978, LOC104087020, LOC104110396, LOC104109333, LOC104104888, LOC104091889, LOC104108923, LOC104099844, LOC104097408, LOC104096549, LOC104097128, LOC104091589,
LOC104086865, LOC104093002, LOC104101696, LOC104099909, LOC104119395, LOC104090816, LOC104105816, LOC104095597, LOC104094695, LOC104117417, LOC104119089, LOC104108278, LOC104116019, LOC104098197, LOC104098603, LOC104099585, LOC104103363, LOC104118243, LOC104120414, LOC104111728, LOC104098077, LOC104111843, LOC104091916, LOC104089777, LOC104101182,
LOC104113457, LOC104111035, LOC104113543, LOC104088927, LOC104101177, LOC104113808, LOC104098185, LOC104090641, LOC104114381, LOC104095054, LOC104086960, LOC104086388, LOC104119924, LOC104085671, LOC104114567, LOC104112269, LOC104118706, LOC104096578, LOC104106747, LOC104105132, LOC104090219, LOC104104153, LOC104095552, LOC104094742, LOC104107945,
LOC104089162, LOC104114262, LOC104102991, LOC104085835, LOC104084749, LOC104095059, LOC104119049, LOC104116778, LOC104093561, LOC104095547, LOC104114471, LOC104116576, LOC104094703, LOC104117275, LOC104093461, LOC104112500, LOC104090212, LOC104096711, LOC104093028, LOC104101422, LOC104086752, LOC104095166, LOC104090599, LOC104093064, LOC104106621,
LOC104088875, LOC104087129, LOC104104300, LOC104118541, LOC104107223, LOC104088950, LOC104087360, LOC104087836, LOC104087618, LOC104095133, LOC104092357, LOC104101956, LOC104086700, LOC104091605, LOC104090496, LOC104118402, LOC104085813, LOC104096041, LOC104096664, LOC104092590, LOC104111671, LOC104115082, LOC104109858, LOC104089920, LOC104105769,
LOC104106117, LOC104094084, LOC104091095, LOC104121582, LOC104120491, LOC104104375, LOC104114643, LOC104086580, LOC104108709, LOC104100163, LOC104108325, LOC104111450, LOC104101731, LOC104102190, LOC104102212, LOC104120794, LOC104098180, LOC104085316, LOC104085202, LOC104121339, LOC104109774, LOC104084726, LOC104111299, LOC104092196, LOC104088532,
LOC104114681, LOC104094802, LOC104098093, LOC104085991, LOC104093396, LOC104115178, LOC104107629, LOC104089536, LOC104115471, LOC104118662, LOC104093943, LOC104119284, LOC104110831, LOC104102507, LOC104102698, LOC104103684, LOC104091125, LOC104119031, LOC104107908, LOC104096784, LOC104098951, LOC104109737, LOC104087488, LOC104090646, LOC104085440,
LOC104098753, LOC104096577, LOC104110316, LOC104112897, LOC104084744, LOC104088372, LOC104093728, LOC104104184, LOC104091036, LOC104112611, LOC104096866, LOC104120688, LOC104103488, LOC104087362, LOC104121303, LOC104104651, LOC104111010, LOC104112653, TRNAI-AAU, LOC104099702, LOC104109722, LOC104094914, LOC104102758, LOC104103783, LOC104094538,
LOC104098544, LOC104093567, LOC104113783, LOC104096029, LOC104117641, LOC104097558, LOC104089070, LOC104101285, LOC104109808, LOC104106329, LOC104100418, LOC104098983, LOC104094385, LOC104100147, LOC104084523, LOC104113572, LOC104119263, LOC104101323, LOC104094524, LOC104100627, LOC104116077, LOC104100887, LOC104106605, LOC104109220, LOC104085009,
LOC104116686, LOC104092564, LOC104106811, LOC104092695, LOC104084754, LOC104090024, LOC104097534, LOC104104017, LOC104113568, LOC104098181, LOC104103189, LOC104094705, LOC104091679, LOC104102705, LOC104093532, LOC104089274, LOC104121354, LOC104092324, LOC104087108, LOC104091877, LOC104097409, LOC104086062, LOC104101821, LOC104090493, LOC104120109,
LOC104105674, LOC104089025, LOC104088080, LOC104098464, LOC104114506, LOC104096223, LOC104111813, LOC104106271, LOC104094410, LOC104120862, LOC104103697, LOC104097393, LOC104086867, LOC104091090, LOC104087512, LOC104100915, LOC104085901, LOC104110036, LOC104117174, LOC104094792, LOC104109372, LOC104101010, LOC104097207, LOC104096312, LOC104114246,
LOC104089762, LOC104102365, LOC104113925, LOC104101805, LOC104095201, LOC104106359, LOC104085187, LOC104106580, LOC104117993, LOC104092815, LOC104088410, LOC104086308, LOC104092871, LOC104106821, LOC104089049, LOC104092613, LOC104102706, LOC104092689, LOC104090943, LOC104097643, LOC104087454, LOC104108585, LOC104112369, LOC104089027, LOC104115956,
LOC104100181, LOC104094926, LOC104098615, LOC104118173, LOC104110148, LOC104095891, LOC104097875, LOC104098025, LOC104105489, LOC104116217, LOC104090525, LOC104095500, LOC104086642, LOC104109405, LOC104101454, LOC104115813, LOC104117651, LOC104093000, LOC104096589, LOC104099624, LOC104118437, LOC104099630, LOC104112434, LOC104112169, LOC104117096,
LOC104121683, LOC104086434, LOC104097206, LOC104085281, LOC104101613, LOC104114151, LOC104090651, LOC104088505, LOC104121574, LOC104116588, LOC104110395, LOC104092570, LOC104086491, LOC104105099, LOC104114168, LOC104121299, LOC104104566, LOC104118008, LOC104096790, LOC104112697, LOC104085129, LOC104094047, LOC104105792, LOC104104169, LOC104108625,
LOC104112022, LOC104111311, LOC104109310, LOC104115855, LOC104092419, LOC104107400, LOC104107449, LOC104095628, LOC104097357, LOC104108744, LOC104087600, LOC104103349, LOC104110429, LOC104118172, LOC104113011, LOC104120599, LOC104116413, LOC104097327, LOC104094175, LOC104089413, LOC104097961, LOC104112196, LOC104092377, LOC104102745, LOC104097231,
LOC104101241, LOC104099689, LOC104089346, LOC104094883, LOC104110123, LOC104092756, LOC104107756, LOC104096543, LOC104098133, LOC104112952, LOC104087348, LOC104096833, LOC104090248, LOC104110934, LOC104089043, LOC104121550, LOC104104550, LOC104118845, LOC104092190, LOC104086232, LOC104115059, LOC104102390, LOC104104389, LOC104118724, LOC104107414,
LOC104107022, LOC104092925, LOC104090951, LOC104104383, LOC104110814, LOC104098727, LOC104117614, LOC104105308, LOC104098694, LOC104095854, LOC104120674, LOC104121356, LOC104084975, LOC104113302, LOC104113468, LOC104114938, LOC104089489, LOC104118025, LOC104117025, LOC104091176, LOC104114960, LOC104091838, LOC104106131, LOC104102677, LOC104118588,
LOC104115521, LOC104104744, LOC104113100, LOC104113462, LOC104090925, LOC104106749, LOC104090746, LOC104116505, LOC104115073, LOC104090222, LOC104120689, LOC104112573, LOC104096743, LOC104111210, LOC104096397, LOC104089531, LOC104090398, LOC104114196, LOC104095046, LOC104090217, LOC104121057, LOC104119659, LOC104102626, LOC104084556, LOC104106918,
LOC104087003, LOC104092696, LOC104103465, LOC104097559, LOC104098581, LOC104118835, LOC104108291, LOC104108324, LOC104120141, LOC104094365, LOC104085916, LOC104108358, LOC104106828, LOC104102921, LOC104120849, LOC104108671, LOC104116627, LOC104103794, LOC104085320, LOC104091630, LOC104113686, LOC104096738, LOC104100565, LOC104093968, LOC104086726,
LOC104118021, LOC104109281
